Organism: Drechmeria coniospora. Proteins placed by automatic annotation (unreviewed entries).

Member: UDP-N-acetylglucosamine--dolichyl-phosphate N-acetylglucosaminephosphotransferase (EC 2.7.8.15). Genes: DCS_00681 (A0A151GR72)
  a di-trans,poly-cis-dolichyl phosphate + UDP-N-acetyl-alpha-D-glucosamine = an N-acetyl-alpha-D-glucosaminyl-diphospho-di-trans,poly-cis-dolichol + UMP [RHEA:13289]
Member: dolichyldiphosphatase (EC 3.6.1.43). Genes: DCS_07598 (A0A151GEX3)
  a di-trans,poly-cis-dolichyl diphosphate + H2O = a di-trans,poly-cis-dolichyl phosphate + phosphate + H(+) [RHEA:14385]
Member: dolichyl-phosphate-mannose--protein mannosyltransferase (EC 2.4.1.109). Genes: DCS_05614 (A0A151GNA2), DCS_02873 (A0A151GXC6)
  a di-trans,poly-cis-dolichyl beta-D-mannosyl phosphate + L-seryl-[protein] = 3-O-(alpha-D-mannosyl)-L-seryl-[protein] + a di-trans,poly-cis-dolichyl phosphate + H(+) [RHEA:17377]
  a di-trans,poly-cis-dolichyl beta-D-mannosyl phosphate + L-threonyl-[protein] = 3-O-(alpha-D-mannosyl)-L-threonyl-[protein] + a di-trans,poly-cis-dolichyl phosphate + H(+) [RHEA:53396]
Member: dolichyl-phosphate beta-D-mannosyltransferase (EC 2.4.1.83). Genes: DCS_03369 (A0A151GGZ7)
  a di-trans,poly-cis-dolichyl phosphate + GDP-alpha-D-mannose = a di-trans,poly-cis-dolichyl beta-D-mannosyl phosphate + GDP [RHEA:21184]
Member: dolichyl-diphosphooligosaccharide--protein glycotransferase (EC 2.4.99.18). Genes: DCS_01110 (A0A151GS83)
  a di-trans,poly-cis-dolichyl diphosphooligosaccharide + L-asparaginyl-[protein] = N(4)-(oligosaccharide-(1->4)-N-acetyl-beta-D-glucosaminyl-(1->4)-N-acetyl-beta-D-glucosaminyl)-L-asparaginyl-[protein] + a di-trans,poly-cis-dolichyl diphosphate + H(+) [RHEA:22980]
Member: GDP-Man:Man1GlcNAc2-PP-dolichol alpha-1,3-mannosyltransferase (EC 2.4.1.132); GDP-Man:Man2GlcNAc2-PP-dolichol alpha-1,6-mannosyltransferase (EC 2.4.1.257). Genes: DCS_08188 (A0A151GGI9)
  a beta-D-Man-(1->4)-beta-D-GlcNAc-(1->4)-alpha-D-GlcNAc-diphospho-di-trans,poly-cis-dolichol + GDP-alpha-D-mannose = an alpha-D-Man-(1->3)-beta-D-Man-(1->4)-beta-D-GlcNAc-(1->4)-alpha-D-GlcNAc-diphospho-di-trans,poly-cis-dolichol + GDP + H(+) [RHEA:29515]
  an alpha-D-Man-(1->3)-beta-D-Man-(1->4)-beta-D-GlcNAc-(1->4)-alpha-D-GlcNAc-diphospho-di-trans,poly-cis-dolichol + GDP-alpha-D-mannose = an alpha-D-Man-(1->3)-[alpha-D-Man-(1->6)]-beta-D-Man-(1->4)-beta-D-GlcNAc-(1->4)-alpha-D-GlcNAc-diphospho-di-trans,poly-cis-dolichol + GDP + H(+) [RHEA:29519]
Member: GDP-Man:Man3GlcNAc2-PP-dolichol alpha-1,2-mannosyltransferase (EC 2.4.1.131). Genes: DCS_03738 (A0A151GI70)
  an alpha-D-Man-(1->3)-[alpha-D-Man-(1->6)]-beta-D-Man-(1->4)-beta-D-GlcNAc-(1->4)-alpha-D-GlcNAc-diphospho-di-trans,poly-cis-dolichol + 2 GDP-alpha-D-mannose = an alpha-D-Man-(1->2)-alpha-D-Man-(1->2)-alpha-D-Man-(1->3)-[alpha-D-Man-(1->6)]-beta-D-Man-(1->4)-beta-D-GlcNAc-(1->4)-alpha-D-GlcNAc-diphospho-di-trans,poly-cis-dolichol + 2 GDP + 2 H(+) [RHEA:29523]
Member: dolichyl-P-Man:Man5GlcNAc2-PP-dolichol alpha-1,3-mannosyltransferase (EC 2.4.1.258). Genes: DCS_00253 (A0A151GPV7)
  an alpha-D-Man-(1->2)-alpha-D-Man-(1->2)-alpha-D-Man-(1->3)-[alpha-D-Man-(1->6)]-beta-D-Man-(1->4)-beta-D-GlcNAc-(1->4)-alpha-D-GlcNAc-diphospho-di-trans,poly-cis-dolichol + a di-trans,poly-cis-dolichyl beta-D-mannosyl phosphate = an alpha-D-Man-(1->2)-alpha-D-Man-(1->2)-alpha-D-Man-(1->3)-[alpha-D-Man-(1->3)-alpha-D-Man-(1->6)]-beta-D-Man-(1->4)-beta-D-GlcNAc-(1->4)-alpha-D-GlcNAc-diphospho-di-trans,poly-cis-dolichol + a di-trans,poly-cis-dolichyl phosphate + H(+) [RHEA:29527]
Member: dolichyl-P-Man:Man7GlcNAc2-PP-dolichol alpha-1,6-mannosyltransferase (EC 2.4.1.260). Genes: DCS_07985 (A0A151GFZ7)
  an alpha-D-Man-(1->2)-alpha-D-Man-(1->2)-alpha-D-Man-(1->3)-[alpha-D-Man-(1->2)-alpha-D-Man-(1->3)-alpha-D-Man-(1->6)]-beta-D-Man-(1->4)-beta-D-GlcNAc-(1->4)-alpha-D-GlcNAc-diphospho-di-trans,poly-cis-dolichol + a di-trans,poly-cis-dolichyl beta-D-mannosyl phosphate = an alpha-D-Man-(1->2)-alpha-D-Man-(1->2)-alpha-D-Man-(1->3)-[alpha-D-Man-(1->2)-alpha-D-Man-(1->3)-[alpha-D-Man-(1->6)]-alpha-D-Man-(1->6)]-beta-D-Man-(1->4)-beta-D-GlcNAc-(1->4)-alpha-D-GlcNAc-diphospho-di-trans,poly-cis-dolichol + a di-trans,poly-cis-dolichyl phosphate + H(+) [RHEA:29535]
Member: dolichyl-P-Glc:Glc2Man9GlcNAc2-PP-dolichol alpha-1,2-glucosyltransferase (EC 2.4.1.256). Genes: DCS_00273 (A0A151GPX5)
  an alpha-D-Glc-(1->3)-alpha-D-Glc-(1->3)-alpha-D-Man-(1->2)-alpha-D-Man-(1->2)-alpha-D-Man-(1->3)-[alpha-D-Man-(1->2)-alpha-D-Man-(1->3)-[alpha-D-Man-(1->2)-alpha-D-Man-(1->6)]-alpha-D-Man-(1->6)]-beta-D-Man-(1->4)-beta-D-GlcNAc-(1->4)-alpha-D-GlcNAc-diphospho-di-trans,poly-cis-dolichol + a di-trans,poly-cis-dolichyl beta-D-glucosyl phosphate = a alpha-D-Glc-(1->2)-alpha-D-Glc-(1->3)-alpha-D-Glc-(1->3)-alpha-D-Man-(1->2)-alpha-D-Man-(1->2)-alpha-D-Man-(1->3)-[alpha-D-Man-(1->2)-alpha-D-Man-(1->3)-[alpha-D-Man-(1->2)-alpha-D-Man-(1->6)]-alpha-D-Man-(1->6)]-beta-D-Man-(1->4)-beta-D-GlcNAc-(1->4)-alpha-D-GlcNAc-diphospho-di-trans,poly-cis-dolichol + a di-trans,poly-cis-dolichyl phosphate + H(+) [RHEA:29543]
Member: dolichyl-P-Glc:Glc1Man9GlcNAc2-PP-dolichol alpha-1,3-glucosyltransferase (EC 2.4.1.265). Genes: DCS_03004 (A0A151GXQ2)
  an alpha-D-Glc-(1->3)-alpha-D-Man-(1->2)-alpha-D-Man-(1->2)-alpha-D-Man-(1->3)-[alpha-D-Man-(1->2)-alpha-D-Man-(1->3)-[alpha-D-Man-(1->2)-alpha-D-Man-(1->6)]-alpha-D-Man-(1->6)]-beta-D-Man-(1->4)-beta-D-GlcNAc-(1->4)-alpha-D-GlcNAc-diphospho-di-trans,poly-cis-dolichol + a di-trans,poly-cis-dolichyl beta-D-glucosyl phosphate = an alpha-D-Glc-(1->3)-alpha-D-Glc-(1->3)-alpha-D-Man-(1->2)-alpha-D-Man-(1->2)-alpha-D-Man-(1->3)-[alpha-D-Man-(1->2)-alpha-D-Man-(1->3)-[alpha-D-Man-(1->2)-alpha-D-Man-(1->6)]-alpha-D-Man-(1->6)]-beta-D-Man-(1->4)-beta-D-GlcNAc-(1->4)-alpha-D-GlcNAc-diphospho-di-trans,poly-cis-dolichol + a di-trans,poly-cis-dolichyl phosphate + H(+) [RHEA:31307]
Member: ditrans,polycis-polyprenyl diphosphate synthase [(2E,6E)-farnesyl diphosphate specific] (EC 2.5.1.87). Genes: DCS_07995 (A0A151GG07)
  n isopentenyl diphosphate + (2E,6E)-farnesyl diphosphate = a di-trans,poly-cis-polyprenyl diphosphate + n diphosphate [RHEA:53008]
Member: dolichyl-phosphate-mannose--protein mannosyltransferase (EC 2.4.1.109). Genes: DCS_04012 (A0A151GIR0)
  a di-trans,poly-cis-dolichyl beta-D-mannosyl phosphate + L-threonyl-[protein] = 3-O-(alpha-D-mannosyl)-L-threonyl-[protein] + a di-trans,poly-cis-dolichyl phosphate + H(+) [RHEA:53396]
  a di-trans,poly-cis-dolichyl beta-D-mannosyl phosphate + L-seryl-[protein] = 3-O-(alpha-D-mannosyl)-L-seryl-[protein] + a di-trans,poly-cis-dolichyl phosphate + H(+) [RHEA:17377]
Member: mannosyl-oligosaccharide 1,2-alpha-mannosidase (EC 3.2.1.113). Genes: DCS_06838 (A0A151GCN9), DCS_05619 (A0A151GNN1)
  N(4)-(alpha-D-Man-(1->2)-alpha-D-Man-(1->2)-alpha-D-Man-(1->3)-[alpha-D-Man-(1->2)-alpha-D-Man-(1->3)-[alpha-D-Man-(1->2)-alpha-D-Man-(1->6)]-alpha-D-Man-(1->6)]-beta-D-Man-(1->4)-beta-D-GlcNAc-(1->4)-beta-D-GlcNAc)-L-asparaginyl-[protein] (N-glucan mannose isomer 9A1,2,3B1,2,3) + 4 H2O = N(4)-(alpha-D-Man-(1->3)-[alpha-D-Man-(1->3)-[alpha-D-Man-(1->6)]-alpha-D-Man-(1->6)]-beta-D-Man-(1->4)-beta-D-GlcNAc-(1->4)-beta-D-GlcNAc)-L-asparaginyl-[protein] (N-glucan mannose isomer 5A1,2) + 4 beta-D-mannose [RHEA:56008]
  N(4)-(alpha-D-Man-(1->2)-alpha-D-Man-(1->2)-alpha-D-Man-(1->3)-[alpha-D-Man-(1->3)-[alpha-D-Man-(1->2)-alpha-D-Man-(1->6)]-alpha-D-Man-(1->6)]-beta-D-Man-(1->4)-beta-D-GlcNAc-(1->4)-beta-D-GlcNAc)-L-asparaginyl-[protein] (N-glucan mannose isomer 8A1,2,3B1,3) + 3 H2O = N(4)-(alpha-D-Man-(1->3)-[alpha-D-Man-(1->3)-[alpha-D-Man-(1->6)]-alpha-D-Man-(1->6)]-beta-D-Man-(1->4)-beta-D-GlcNAc-(1->4)-beta-D-GlcNAc)-L-asparaginyl-[protein] (N-glucan mannose isomer 5A1,2) + 3 beta-D-mannose [RHEA:56028]
Member: polyprenal reductase (EC 1.3.1.94). Genes: DCS_01244 (A0A151GSR2)
  a di-trans,poly-cis-dolichal + NADP(+) = a di-trans,poly-cis-polyprenal + NADPH + H(+) [RHEA:80727]
Other members. Genes: DCS_06376 (A0A151GBD8), DCS_06703 (A0A151GCF8), DCS_03723 (A0A151GI09), DCS_03765 (A0A151GI63), DCS_03929 (A0A151GIH6), DCS_03975 (A0A151GIQ6), DCS_04600 (A0A151GKH2), DCS_04719 (A0A151GKU0), DCS_05191 (A0A151GM75), DCS_05347 (A0A151GMI5), DCS_00094 (A0A151GPD6), DCS_00283 (A0A151GPY4), DCS_01304 (A0A151GSS4), DCS_01368 (A0A151GT37)

Pathway: protein glycosylation (protein modification) in Drechmeria coniospora.
